Hypericibacter-adhaerens (paromita98/RECONSTRUCTION-OF-GENOME-SCALE-METABOLIC-MODEL): ribitol degradation
Organism: Hypericibacter adhaerens
3 reactions and 1 gene.

1. Ribitol:NAD+ 2-oxidoreductase, EC 1.1.1.56
   NAD + Ribitol <=> H+ + NADH + D-Ribulose  (cytosol)

2. ATP:D-ribulose 5-phosphotransferase, EC 2.7.1.47
   ATP + D-Ribulose => H+ + ADP + D-Ribulose5-phosphate  (cytosol)
   Genes: NZ_CP042582_1_1165164_1163878

3. Ribitol:NAD+ 2-oxidoreductase, EC 1.1.1.56
   NAD + Ribitol <=> H+ + NADH + alpha-D-Ribulose  (cytosol)